Organism: Emberiza fucata. Proteins placed by automatic annotation (unreviewed entries).

Sub-pathway: (R)-noradrenaline from dopamine
Step 1 of 1: dopamine beta-monooxygenase (EC 1.14.17.1). Genes: Dbh (EMBFUC_R11329, A0A7K4VQR0)
  dopamine + 2 L-ascorbate + O2 = (R)-noradrenaline + 2 monodehydro-L-ascorbate radical + H2O [RHEA:19117]

Pathway: (R)-noradrenaline biosynthesis (catecholamine biosynthesis) in Emberiza fucata.
